One subsystem of EMBL GEMs Marinilactibacillus piezotolerans Marseille P2378, a genome-scale metabolic model of Marinilactibacillus piezotolerans Marseille P2378: 3 reactions.
The model file names no subsystems; reactions are grouped by the subsystem or pathway that their identifiers have in BiGG, VMH, KEGG or MetaCyc, so a group may be only a fragment of its pathway.

1. FAO10
   ATP + 9 CoA + 7 FAD + 8 H2O + 8 NAD+ + Octadecenoate (n-C18:1) => 9 Acetyl-CoA + AMP + 7 FADH2 + 8 H+ + 8 NADH + Diphosphate  (cytosol)

2. FAS200
   3 H+ + Malonyl-CoA + 2 NADPH + Octadecanoate (n-C18:0) => CO2 + CoA + H2O + 2 NADP+ + Arachidic acid  (cytosol)

3. PLCD
   H2O + Phosphatidyl 1D myo inositol => 1,2-Diacyl-sn-glycerol (dihexadecanoyl, n-C16:0) + H+ + 1D-myo-Inositol 1-phosphate  (cytosol)

Subsystem: Fatty Acid Metabolism